# Steroid biosynthesis - Streptomyces yunnanensis
KEGG pathway syun00100
Organism: Streptomyces yunnanensis (Prokaryotes > Bacteria > Actinomycetota > Streptomyces)
Projected from a reference pathway through KEGG orthologs, so not all of it need apply to this organism.
Class: Metabolism > Lipid metabolism

## Reactions
- Vitamin D3 => Calcidiol. Vitamin D3 + Oxygen + 2 Reduced ferredoxin + 2 H+ <=> Calcidiol + 2 Oxidized ferredoxin + H2O (R11458, EC 1.14.15.22). Catalysed by vitamin D 1,25-hydroxylase: MOV08_40675.
- Calcidiol => Calcitriol. Calcidiol + Oxygen + 2 Reduced ferredoxin + 2 H+ <=> Calcitriol + 2 Oxidized ferredoxin + H2O (R11459, EC 1.14.15.22). Catalysed by vitamin D 1,25-hydroxylase: MOV08_40675.

## Other genes on the map
- 1,25-hydroxylase: [EC:1.14.15.22]
